Organism: Companilactobacillus nuruki. Proteins placed by automatic annotation (unreviewed entries).

Sub-pathway: (R,R)-butane-2,3-diol from pyruvate
Step 2 of 3: acetolactate decarboxylase (EC 4.1.1.5). Genes: budA (CBP76_08890, A0A2N7ASZ8)
  (2S)-2-acetolactate + H(+) = (R)-acetoin + CO2 [RHEA:21580]

Pathway: (R,R)-butane-2,3-diol biosynthesis (polyol metabolism) in Companilactobacillus nuruki.
